2-deoxy-D-ribose 1-phosphate degradation in Chitinophaga silvisoli

Class: Carbohydrate degradation. Proteins placed by automatic annotation (unreviewed entries).

Sub-pathway: D-glyceraldehyde 3-phosphate and acetaldehyde from 2-deoxy-alpha-D-ribose 1-phosphate
Step 2 of 2: deoxyribose-phosphate aldolase (EC 4.1.2.4). Genes: deoC (DXN04_15205, A0A3E1P355)
  2-deoxy-D-ribose 5-phosphate = D-glyceraldehyde 3-phosphate + acetaldehyde [RHEA:12821]
